Leishmania donovani

Carbohydrate-active enzymes of this genome, by CAZy family (locus or protein name [GenBank protein]).
Taxonomy ID: 5661
Lineage: cellular organisms; Eukaryota; Discoba; Euglenozoa; Kinetoplastea; Metakinetoplastina; Trypanosomatida; Trypanosomatidae; Leishmaniinae; Leishmania; Leishmania; species complex; Leishmania donovani
Glycoside Hydrolases (GH) in 9 proteins; GlycosylTransferases (GT) in 45 proteins; Carbohydrate Esterases (CE) in 1 proteins; Auxiliary Activitys (AA) in 1 proteins; Carbohydrate-Binding Modules (CBM) in 2 proteins

GH31 (1): LDHU3_36.5820:CDS1 (Ldhu3_36.5820T) [CAJ1993804.1]
GH32 (4): LDHU3_35.0780:CDS1 (Ldhu3_35.0780T) [CAJ1992873.1]; LDHU3_23.1420:CDS1 (Ldhu3_23.1420T) [CAJ1988981.1]; LDHU3_27.3520:CDS1 (Ldhu3_27.3520T) [CAJ1990119.1]; LDHU3_23.1430:CDS1 (Ldhu3_23.1430T) [CAJ1988982.1]
GH63 (1): LDHU3_28.3180:CDS1 (Ldhu3_28.3180T) [CAJ1990378.1]
GH65 (2): LDHU3_36.7290:CDS1 (Ldhu3_36.7290T) [CAJ1993921.1]; LDHU3_34.3410:CDS1 (Ldhu3_34.3410T) [CAJ1992568.1]
GH85 (1): LDHU3_33.3430:CDS1 (Ldhu3_33.3430T) (fragment) [CAJ1992225.1]
GT1+GT1 (1): LDHU3_30.0730:CDS1 (Ldhu3_30.0730T) [CAJ1990837.1]
GT2 (1): LDHU3_36.0350:CDS1 (Ldhu3_36.0350T) [CAJ1993382.1]
GT4 (5): LDHU3_31.3440:CDS1 (Ldhu3_31.3440T) [CAJ1991388.1]; LDHU3_35.6980:CDS1 (Ldhu3_35.6980T) [CAJ1993342.1]; LDHU3_31.3460:CDS1 (Ldhu3_31.3460T) [CAJ1991389.1]; LDHU3_33.2630:CDS1 (Ldhu3_33.2630T) [CAJ1992158.1]; LDHU3_34.3650:CDS1 (Ldhu3_34.3650T) [CAJ1992586.1]
GT22 (2): LDHU3_12.0230:CDS1 (Ldhu3_12.0230T) [CAJ1986983.1]; LDHU3_36.1600:CDS1 (Ldhu3_36.1600T) [CAJ1993486.1]
GT24 (1): LDHU3_29.3180:CDS1 (Ldhu3_29.3180T) [CAJ1990698.1]
GT25 (1): LDHU3_36.4890:CDS1 (Ldhu3_36.4890T) [CAJ1993734.1]
GT40 (3): LDHU3_26.0690:CDS1 (Ldhu3_26.0690T) [CAJ1989640.1]; LDHU3_33.0430:CDS1 (Ldhu3_33.0430T) [CAJ1991990.1]; LDHU3_32.5340:CDS1 (Ldhu3_32.5340T) [CAJ1991957.1]
GT50 (1): LDHU3_30.2750:CDS1 (Ldhu3_30.2750T) (fragment) [CAJ1990994.1]
GT58 (1): LDHU3_36.2810:CDS1 (Ldhu3_36.2810T) (fragment) [CAJ1993577.1]
GT60 (2): LDHU3_02.0310:CDS1 (Ldhu3_02.0310T) [CAJ1985696.1]; LDHU3_17.1560:CDS1 (Ldhu3_17.1560T) [CAJ1987893.1]
GT66 (4): LDHU3_35.1470:CDS1 (Ldhu3_35.1470T) [CAJ1992921.1]; LDHU3_35.1490:CDS1 (Ldhu3_35.1490T) [CAJ1992922.1]; LDHU3_35.1520:CDS1 (Ldhu3_35.1520T) [CAJ1992923.1]; LDHU3_35.1540:CDS1 (Ldhu3_35.1540T) [CAJ1992924.1]
GT67 (12): LDHU3_14.1870:CDS1 (Ldhu3_14.1870T) [CAJ1987416.1]; LDHU3_31.5600:CDS1 (Ldhu3_31.5600T) [CAJ1991531.1]; LDHU3_35.0020:CDS1 (Ldhu3_35.0020T) [CAJ1992813.1]; LDHU3_02.0270:CDS1 (Ldhu3_02.0270T) [CAJ1985692.1]; LDHU3_02.0230:CDS1 (Ldhu3_02.0230T) [CAJ1985688.1]; LDHU3_36.0010:CDS1 (Ldhu3_36.0010T) [CAJ1993357.1]; LDHU3_02.0010:CDS1 (Ldhu3_02.0010T) [CAJ1985672.1]; LDHU3_21.0010:CDS1 (Ldhu3_21.0010T) [CAJ1988470.1]; LDHU3_02.0250:CDS1 (Ldhu3_02.0250T) [CAJ1985690.1]; LDHU3_02.0240:CDS1 (Ldhu3_02.0240T) [CAJ1985689.1]; LDHU3_02.0300:CDS1 (Ldhu3_02.0300T) [CAJ1985695.1]; LDHU3_02.0280:CDS1 (Ldhu3_02.0280T) [CAJ1985693.1]
GT79 (2): LDHU3_02.0290:CDS1 (Ldhu3_02.0290T) [CAJ1985694.1]; LDHU3_34.0900:CDS1 (Ldhu3_34.0900T) [CAJ1992395.1]
GT105 (1): LDHU3_22.0310:CDS1 (Ldhu3_22.0310T) [CAJ1988718.1]
GT108 (7): LDHU3_10.1770:CDS1 (Ldhu3_10.1770T) [CAJ1986818.1]; LDHU3_10.1800:CDS1 (Ldhu3_10.1800T) [CAJ1986820.1]; LDHU3_10.1760:CDS1 (Ldhu3_10.1760T) [CAJ1986817.1]; LDHU3_10.1820:CDS1 (Ldhu3_10.1820T) [CAJ1986822.1]; LDHU3_10.1810:CDS1 (Ldhu3_10.1810T) [CAJ1986821.1]; LDHU3_10.1740:CDS1 (Ldhu3_10.1740T) [CAJ1986816.1]; LDHU3_10.1790:CDS1 (Ldhu3_10.1790T) [CAJ1986819.1]
GTnc (1): LDHU3_02.0410:CDS1 (Ldhu3_02.0410T) [CAJ1985705.1]
CE9 (1): LDHU3_36.0080:CDS1 (Ldhu3_36.0080T) [CAJ1993360.1]
AA3 (1): LDHU3_21.2230:CDS1 (Ldhu3_21.2230T) [CAJ1988656.1]
CBM48 (2): LDHU3_32.4060:CDS1 (Ldhu3_32.4060T) [CAJ1991856.1]; LDHU3_23.0750:CDS1 (Ldhu3_23.0750T) [CAJ1988928.1]